One subsystem of Path2Models BMID000000141273, a genome-scale metabolic model of Brucella microti (strain CCM 4915): 1 reaction and 1 gene.
The model assigns no subsystems; reactions are grouped by the KEGG pathway of their KEGG reaction, so a group may be only a fragment of its pathway. Arrows are two-way because the pipeline did not curate directions.

- H(+) + beta-D-glucose 6-phosphate(2-) + ADP <=> ATP + D-glucopyranose in the intracellular. ATP:D-glucose 6-phosphotransferase (EC 2.7.1.1, 2.7.1.2), encoded by BMI_II1043.

Subsystem: Butirosin and neomycin biosynthesis